Organism: Sulfurovum lithotrophicum. Proteins placed by automatic annotation (unreviewed entries).

Sub-pathway: 3-deoxy-D-manno-octulosonate from D-ribulose 5-phosphate
Step 2 of 3: 3-deoxy-8-phosphooctulonate synthase (EC 2.5.1.55). Genes: kdsA (YH65_02470, A0A7U4M018)
  D-arabinose 5-phosphate + phosphoenolpyruvate + H2O = 3-deoxy-alpha-D-manno-2-octulosonate-8-phosphate + phosphate [RHEA:14053]

Pathway: 3-deoxy-D-manno-octulosonate biosynthesis (carbohydrate biosynthesis) in Sulfurovum lithotrophicum.
